A KEGG organism pathway
Organism: Ralstonia solanacearum PSI07 (Prokaryotes > Bacteria > Betaproteobacteria > Ralstonia)
Derived from the reference map by orthology, which does not show that the pathway is active here.

[Reactions]
L-Glutamate => L-Glutamyl 5-phosphate. ATP + L-Glutamate <=> ADP + L-Glutamyl 5-phosphate (R00239, EC 2.7.2.11). Catalysed by glutamate 5-kinase: proB (RPSI07_0688).
L-Glutamyl 5-phosphate => L-Glutamate 5-semialdehyde. L-Glutamate 5-semialdehyde + Orthophosphate + NADP+ <=> L-Glutamyl 5-phosphate + NADPH + H+ (R03313, EC 1.2.1.41). Catalysed by glutamate-5-semialdehyde dehydrogenase: proA (RPSI07_0769).

This pathway is Carbapenem biosynthesis - Ralstonia solanacearum PSI07.
KEGG pathway rsl00332
Class: Metabolism > Biosynthesis of other secondary metabolites
